Acetyl-CoA biosynthesis in Caballeronia novacaledonica

Class: Metabolic intermediate biosynthesis. Proteins placed by automatic annotation (unreviewed entries).

Sub-pathway: acetyl-CoA from acetate
Step 1 of 2: acetate kinase (EC 2.7.2.1). Genes: ackA (NOV72_00779, A0A2U3I088), ackA (NOV72_01027, A0A2U3I100)
  acetate + ATP = acetyl phosphate + ADP [RHEA:11352]
